Organism: Gossypium raimondii
Source: PlantRegMap (part 2 of 2)
Method: promoter scan with the factor's binding motif, no further support

Genes with the motif in their promoter, continued:
Gorai.009G100700, Gorai.008G278000, Gorai.008G226300, Gorai.011G087500, Gorai.001G175100, Gorai.005G227800, Gorai.012G116800, Gorai.012G003600, Gorai.011G277800, Gorai.004G225400, Gorai.002G225700, Gorai.009G039500, Gorai.N002200, Gorai.006G046800, Gorai.004G163100, Gorai.008G230000, Gorai.012G151300, Gorai.006G101100, Gorai.008G250900, Gorai.002G153700, Gorai.009G006900, Gorai.007G169100, Gorai.010G006100, Gorai.003G052500, Gorai.007G208800,
Gorai.004G263200, Gorai.005G060800, Gorai.001G162200, Gorai.005G028300, Gorai.009G101700, Gorai.013G143600, Gorai.009G237000, Gorai.004G106800, Gorai.003G108100, Gorai.001G240900, Gorai.012G173200, Gorai.008G037600, Gorai.013G167100, Gorai.009G149300, Gorai.006G237400, Gorai.012G181200, Gorai.012G009100, Gorai.011G020000, Gorai.011G264400, Gorai.008G199800, Gorai.008G165800, Gorai.009G412800, Gorai.012G097000, Gorai.009G207000, Gorai.011G274900,
Gorai.011G175300, Gorai.001G147400, Gorai.011G122400, Gorai.010G235900, Gorai.013G109400, Gorai.005G087500, Gorai.004G077100, Gorai.004G107400, Gorai.009G253100, Gorai.006G201000, Gorai.012G013600, Gorai.008G055000, Gorai.011G179000, Gorai.013G037500, Gorai.005G101100, Gorai.008G040800, Gorai.011G161900, Gorai.002G043200, Gorai.002G046000, Gorai.002G248300, Gorai.003G147900, Gorai.009G410700, Gorai.010G080400, Gorai.006G104500, Gorai.011G200100,
Gorai.011G081700, Gorai.013G223800, Gorai.004G008400, Gorai.001G191200, Gorai.002G059900, Gorai.006G124400, Gorai.010G005000, Gorai.002G218000, Gorai.008G067400, Gorai.004G160600, Gorai.008G068700, Gorai.011G029400, Gorai.006G164200, Gorai.005G089400, Gorai.011G193700, Gorai.009G061700, Gorai.007G176500, Gorai.009G069700, Gorai.009G123800, Gorai.009G125800, Gorai.002G043800, Gorai.007G123500, Gorai.010G143600, Gorai.011G108300, Gorai.013G192100,
Gorai.001G254500, Gorai.011G262700, Gorai.013G129200, Gorai.010G112400, Gorai.006G204900, Gorai.007G205700, Gorai.007G191700, Gorai.001G082600, Gorai.013G242900, Gorai.011G066000, Gorai.013G213600, Gorai.011G047800, Gorai.005G209100, Gorai.010G218400, Gorai.013G004400, Gorai.009G033500, Gorai.013G072200, Gorai.008G147900, Gorai.006G023800, Gorai.005G242000, Gorai.009G350900, Gorai.001G122200, Gorai.002G027000, Gorai.011G023400, Gorai.007G246400,
Gorai.008G018400, Gorai.001G240600, Gorai.009G427800, Gorai.007G022800, Gorai.013G046500, Gorai.006G190300, Gorai.007G165900, Gorai.013G172200, Gorai.008G263400, Gorai.005G126700, Gorai.009G037000, Gorai.005G073500, Gorai.008G132700, Gorai.007G060300, Gorai.001G229300, Gorai.013G223900, Gorai.009G270300, Gorai.006G119100, Gorai.011G138100, Gorai.009G032300, Gorai.011G196300, Gorai.004G241400, Gorai.008G267600, Gorai.002G203400, Gorai.002G129700,
Gorai.007G075200, Gorai.003G166800, Gorai.006G009800, Gorai.008G174100, Gorai.004G004700, Gorai.013G176500, Gorai.001G101100, Gorai.004G046200, Gorai.002G078800, Gorai.003G013600, Gorai.001G061000, Gorai.011G170300, Gorai.004G186400, Gorai.003G030500, Gorai.011G132300, Gorai.012G132100, Gorai.008G123800, Gorai.008G254100, Gorai.002G138000, Gorai.012G062400, Gorai.006G244800, Gorai.011G031900, Gorai.007G117000, Gorai.013G057600, Gorai.007G044600,
Gorai.006G147900, Gorai.009G017600, Gorai.002G161800, Gorai.001G034700, Gorai.012G073500, Gorai.010G233500, Gorai.005G198800, Gorai.007G101700, Gorai.004G220200, Gorai.007G315800, Gorai.009G141600, Gorai.007G015400, Gorai.007G263800, Gorai.005G073700, Gorai.009G358600, Gorai.007G314200, Gorai.005G106000, Gorai.007G169700, Gorai.010G019100, Gorai.011G124500, Gorai.013G040100, Gorai.009G018800, Gorai.008G022500, Gorai.011G109700, Gorai.010G231900,
Gorai.007G189800, Gorai.005G231000, Gorai.001G008400, Gorai.010G241000, Gorai.006G136500, Gorai.011G167500, Gorai.009G178700, Gorai.001G266400, Gorai.009G246000, Gorai.006G211600, Gorai.008G280700, Gorai.007G113000, Gorai.007G342200, Gorai.009G303200, Gorai.010G082100, Gorai.013G103300, Gorai.011G220400, Gorai.009G012400, Gorai.004G149900, Gorai.005G230300, Gorai.006G122000, Gorai.005G040600, Gorai.012G113300, Gorai.012G014100, Gorai.001G029800,
Gorai.013G024900, Gorai.013G249200, Gorai.013G090200, Gorai.011G279400, Gorai.006G105700, Gorai.007G050600, Gorai.010G097100, Gorai.008G133600, Gorai.002G047200, Gorai.004G067900, Gorai.005G129500, Gorai.004G260700, Gorai.010G215500, Gorai.012G104900, Gorai.004G263500, Gorai.006G146300, Gorai.005G267800, Gorai.002G216900, Gorai.005G112400, Gorai.007G279300, Gorai.012G050200, Gorai.009G329500, Gorai.009G188000, Gorai.001G140100, Gorai.009G452600,
Gorai.011G167600, Gorai.010G234800, Gorai.013G253600, Gorai.007G007100, Gorai.009G408700, Gorai.013G200700, Gorai.009G225300, Gorai.012G063000, Gorai.009G202900, Gorai.008G133200, Gorai.006G049400, Gorai.012G061100, Gorai.003G060900, Gorai.001G188100, Gorai.011G206600, Gorai.010G018400, Gorai.010G067700, Gorai.004G007000, Gorai.005G180700, Gorai.006G268000, Gorai.007G367800, Gorai.008G108800, Gorai.001G072700, Gorai.002G176100, Gorai.001G063800,
Gorai.006G267800, Gorai.011G235900, Gorai.013G085900, Gorai.004G071700, Gorai.007G241600, Gorai.007G053900, Gorai.011G075200, Gorai.007G047300, Gorai.005G020700, Gorai.007G201900, Gorai.007G133500, Gorai.012G081800, Gorai.009G201800, Gorai.008G277500, Gorai.004G180000, Gorai.010G085300, Gorai.013G076900, Gorai.005G093500, Gorai.004G010000, Gorai.009G096200, Gorai.005G053800, Gorai.008G151400, Gorai.009G001100, Gorai.008G019300, Gorai.008G091600,
Gorai.004G235500, Gorai.009G450100, Gorai.013G023300, Gorai.001G249700, Gorai.008G294400, Gorai.002G228100, Gorai.011G150700, Gorai.012G174200, Gorai.008G211800, Gorai.005G230800, Gorai.002G153000, Gorai.005G177200, Gorai.007G179700, Gorai.009G242600, Gorai.006G162300, Gorai.007G057100, Gorai.005G167200, Gorai.009G025300, Gorai.002G118200, Gorai.008G164400, Gorai.012G065500, Gorai.002G120600, Gorai.002G195300, Gorai.008G294900, Gorai.004G122300,
Gorai.009G315000, Gorai.009G209500, Gorai.006G217400, Gorai.N000500, Gorai.007G028800, Gorai.011G118900, Gorai.005G147500, Gorai.013G228200, Gorai.008G216700, Gorai.006G187600, Gorai.009G180300, Gorai.009G067500, Gorai.005G142300, Gorai.004G065600, Gorai.010G240000, Gorai.011G048100, Gorai.003G109200, Gorai.008G254600, Gorai.012G169500, Gorai.013G256700, Gorai.001G158500, Gorai.011G009300, Gorai.002G099100, Gorai.013G212400, Gorai.002G093700,
Gorai.008G024800, Gorai.001G247900, Gorai.005G152400, Gorai.013G058300, Gorai.006G242600, Gorai.009G096500, Gorai.012G180900, Gorai.004G121700, Gorai.008G275400, Gorai.006G200500, Gorai.006G024900, Gorai.011G264700, Gorai.001G068700, Gorai.005G052400, Gorai.013G132700, Gorai.010G004000, Gorai.002G175700, Gorai.006G085400, Gorai.003G048000, Gorai.006G181700, Gorai.001G198900, Gorai.007G372900, Gorai.005G084600, Gorai.012G164000, Gorai.007G006300,
Gorai.013G011400, Gorai.007G308600, Gorai.013G160100, Gorai.001G005800, Gorai.003G149000, Gorai.010G219500, Gorai.004G114100, Gorai.013G066700, Gorai.013G246900, Gorai.011G212400, Gorai.013G235000, Gorai.011G135900, Gorai.009G050600, Gorai.012G172700, Gorai.007G158400, Gorai.007G095200, Gorai.013G043700, Gorai.008G268300, Gorai.009G304200, Gorai.001G059800, Gorai.004G154600, Gorai.002G156800, Gorai.001G269100, Gorai.010G204500, Gorai.007G149700,
Gorai.010G140200, Gorai.010G124000, Gorai.012G011000, Gorai.009G033900, Gorai.004G125000, Gorai.008G253200, Gorai.007G240600, Gorai.002G040300, Gorai.013G123800, Gorai.005G004000, Gorai.006G209900, Gorai.001G176500, Gorai.007G101400, Gorai.009G227500, Gorai.011G049400, Gorai.008G090000, Gorai.009G361300, Gorai.006G188200, Gorai.003G039200, Gorai.006G174000, Gorai.008G197400, Gorai.013G189100, Gorai.005G082800, Gorai.001G112500, Gorai.011G199300,
Gorai.N004100, Gorai.006G215300, Gorai.002G245300, Gorai.008G202900, Gorai.012G002200, Gorai.013G107700, Gorai.004G101000, Gorai.008G090400, Gorai.007G118500, Gorai.004G128700, Gorai.001G255300, Gorai.009G093300, Gorai.002G195800, Gorai.006G217500, Gorai.008G280000, Gorai.013G127400, Gorai.001G222000, Gorai.005G150000, Gorai.007G152500, Gorai.010G157100, Gorai.005G008900, Gorai.001G082500, Gorai.004G265200, Gorai.007G252500, Gorai.012G166700,
Gorai.002G164100, Gorai.011G103300, Gorai.010G130800, Gorai.005G211500, Gorai.005G107100, Gorai.005G009100, Gorai.013G148100, Gorai.002G139200, Gorai.005G159700, Gorai.005G084700, Gorai.011G236600, Gorai.007G360600, Gorai.010G123700, Gorai.010G036000, Gorai.002G232700, Gorai.010G063800, Gorai.005G262000, Gorai.013G226400, Gorai.009G413000, Gorai.012G072200, Gorai.001G258800, Gorai.006G200400, Gorai.002G198200, Gorai.007G055900, Gorai.005G247000,
Gorai.007G029600, Gorai.007G321900, Gorai.010G014300, Gorai.003G123800, Gorai.008G111400, Gorai.007G035300, Gorai.005G079400, Gorai.005G016700, Gorai.002G039300, Gorai.002G158300, Gorai.008G154100, Gorai.001G193700, Gorai.013G222900, Gorai.003G033100, Gorai.004G035200, Gorai.004G001300, Gorai.001G267500, Gorai.009G101000, Gorai.005G040800, Gorai.004G266700, Gorai.013G252300, Gorai.002G026800, Gorai.002G242400, Gorai.009G235500, Gorai.002G095100,
Gorai.006G076400, Gorai.012G077800, Gorai.001G156900, Gorai.004G046300, Gorai.013G093900, Gorai.012G034500, Gorai.003G008300, Gorai.011G153300, Gorai.008G011200, Gorai.010G086700, Gorai.012G052100, Gorai.009G062900, Gorai.007G302300, Gorai.009G083900, Gorai.006G136300, Gorai.001G070700, Gorai.010G029600, Gorai.011G070100, Gorai.007G096900, Gorai.004G132700, Gorai.003G040600, Gorai.011G093400, Gorai.013G206900, Gorai.007G108600, Gorai.004G060000,
Gorai.008G109400, Gorai.002G143500, Gorai.007G366300, Gorai.007G364000, Gorai.008G101700, Gorai.005G129700, Gorai.008G084200, Gorai.008G244400, Gorai.003G007300, Gorai.009G266700, Gorai.003G065700, Gorai.011G063600, Gorai.009G183200, Gorai.007G152600, Gorai.N006900, Gorai.012G142800, Gorai.011G204600, Gorai.004G220800, Gorai.001G249600, Gorai.009G259600, Gorai.006G264200, Gorai.004G032600, Gorai.008G191100, Gorai.010G237500, Gorai.002G176000,
Gorai.008G006100, Gorai.008G005400, Gorai.010G189500, Gorai.003G009400, Gorai.010G058700, Gorai.005G268800, Gorai.N021800, Gorai.009G337200, Gorai.010G215200, Gorai.011G048500, Gorai.007G122700, Gorai.009G053100, Gorai.002G074400, Gorai.007G340000, Gorai.011G209700, Gorai.009G135300, Gorai.002G040600, Gorai.003G102300, Gorai.002G207300, Gorai.005G178700, Gorai.008G171600, Gorai.003G135000, Gorai.001G089200, Gorai.013G179800, Gorai.013G263100,
Gorai.008G269900, Gorai.013G091200, Gorai.013G024000, Gorai.006G028100, Gorai.005G258300, Gorai.001G177500, Gorai.006G031700, Gorai.004G252000, Gorai.013G010700, Gorai.005G057000, Gorai.013G078800, Gorai.008G225100, Gorai.008G106300, Gorai.001G003600, Gorai.005G169000, Gorai.001G059900, Gorai.001G101800, Gorai.001G010500, Gorai.004G107600, Gorai.005G065600, Gorai.001G038700, Gorai.001G062000, Gorai.011G145500, Gorai.009G237900, Gorai.009G375700,
Gorai.002G147800, Gorai.008G110600, Gorai.011G211700, Gorai.002G226000, Gorai.001G181400, Gorai.011G045300, Gorai.001G112600, Gorai.005G113500, Gorai.008G137500, Gorai.004G079200, Gorai.003G091300, Gorai.011G039500, Gorai.013G090100, Gorai.008G051900, Gorai.006G233000, Gorai.009G318800, Gorai.001G244400, Gorai.007G166100, Gorai.013G097200, Gorai.009G184400, Gorai.013G122900, Gorai.007G362100, Gorai.004G203900, Gorai.001G064600, Gorai.002G127900,
Gorai.005G117800, Gorai.005G163700, Gorai.010G186300, Gorai.010G091700, Gorai.001G175400, Gorai.012G039400, Gorai.011G029600, Gorai.004G117000, Gorai.008G046900, Gorai.003G053200, Gorai.011G101400, Gorai.007G169600, Gorai.010G238500, Gorai.011G162800, Gorai.010G086100, Gorai.008G011500, Gorai.006G190700, Gorai.009G293700, Gorai.003G175900, Gorai.009G109800, Gorai.004G025300, Gorai.009G038500, Gorai.002G095400, Gorai.002G066400, Gorai.005G040400,
Gorai.007G158900, Gorai.009G035300, Gorai.013G133200, Gorai.003G103100, Gorai.010G007300, Gorai.003G011900, Gorai.005G244800, Gorai.004G097700, Gorai.006G129500, Gorai.008G000900, Gorai.011G233800, Gorai.009G222200, Gorai.002G073800, Gorai.008G211500, Gorai.013G227000, Gorai.005G164300, Gorai.001G078300, Gorai.007G342400, Gorai.009G026700, Gorai.001G053400, Gorai.009G421200, Gorai.010G218800, Gorai.008G226700, Gorai.006G134200, Gorai.001G027900,
Gorai.007G333600, Gorai.010G207600, Gorai.003G021000, Gorai.009G061600, Gorai.007G198100, Gorai.007G220700, Gorai.004G018400, Gorai.011G002600, Gorai.010G199100, Gorai.006G113400, Gorai.005G169800, Gorai.004G092000, Gorai.005G202000, Gorai.009G175800, Gorai.006G198500, Gorai.004G053500, Gorai.012G157300, Gorai.005G088800, Gorai.012G150900, Gorai.008G091700, Gorai.008G180600, Gorai.008G149500, Gorai.012G057800, Gorai.001G069700, Gorai.008G080600,
Gorai.005G234900, Gorai.009G224400, Gorai.008G148300, Gorai.009G070700, Gorai.011G049600, Gorai.013G086000, Gorai.004G241500, Gorai.007G300900, Gorai.007G073300, Gorai.004G121400, Gorai.008G224800, Gorai.001G039500, Gorai.013G187900, Gorai.001G074300, Gorai.001G011900, Gorai.007G208000, Gorai.009G295900, Gorai.001G070800, Gorai.008G222400, Gorai.012G077900, Gorai.010G092500, Gorai.003G141800, Gorai.007G106300, Gorai.008G262800, Gorai.001G222300,
Gorai.013G071400, Gorai.001G153700, Gorai.002G083100, Gorai.002G119500, Gorai.003G019100, Gorai.001G265300, Gorai.007G218000, Gorai.004G234300, Gorai.003G038300, Gorai.010G236300, Gorai.009G101400, Gorai.012G141800, Gorai.008G155200, Gorai.007G316500, Gorai.003G008500, Gorai.002G118400, Gorai.007G156700, Gorai.002G183700, Gorai.009G243900, Gorai.002G137100, Gorai.002G249100, Gorai.008G280500, Gorai.004G049800, Gorai.001G179300, Gorai.006G273500,
Gorai.011G151800, Gorai.006G159700, Gorai.013G230300, Gorai.009G214700, Gorai.007G047400, Gorai.005G048800, Gorai.005G217400, Gorai.012G001300, Gorai.003G167800, Gorai.008G141100, Gorai.001G019200, Gorai.002G096500, Gorai.007G069200, Gorai.008G229700, Gorai.011G129000, Gorai.008G084500, Gorai.002G082200, Gorai.007G267200, Gorai.011G228700, Gorai.006G057100, Gorai.004G173900, Gorai.004G183400, Gorai.007G131300, Gorai.010G225000, Gorai.006G089500,
Gorai.008G066900, Gorai.004G177700, Gorai.004G076500, Gorai.012G072600, Gorai.005G132500, Gorai.011G294200, Gorai.011G061400, Gorai.010G050300, Gorai.009G150800, Gorai.009G036700, Gorai.006G126500, Gorai.007G240800, Gorai.009G420700, Gorai.009G019000, Gorai.013G198400, Gorai.004G084700, Gorai.010G152100, Gorai.004G032400, Gorai.005G172100, Gorai.004G092800, Gorai.001G191000, Gorai.010G055800, Gorai.005G061500, Gorai.003G026700, Gorai.003G026200,
Gorai.011G114900, Gorai.006G101400, Gorai.005G113000, Gorai.003G117600, Gorai.003G107300, Gorai.013G132000, Gorai.008G018300, Gorai.009G210300, Gorai.009G212600, Gorai.006G129000, Gorai.010G171000, Gorai.007G081300, Gorai.008G058300, Gorai.011G174000, Gorai.011G265500, Gorai.005G168500, Gorai.007G271100, Gorai.001G026600, Gorai.007G375800, Gorai.012G020400, Gorai.011G028200, Gorai.013G034700, Gorai.004G183200, Gorai.001G134600, Gorai.008G134300,
Gorai.003G151100, Gorai.005G065800, Gorai.007G055600, Gorai.003G018100, Gorai.009G428100, Gorai.007G341000, Gorai.001G089300, Gorai.013G026000, Gorai.001G009300, Gorai.011G031800, Gorai.009G001000, Gorai.008G198000, Gorai.012G142900, Gorai.002G054400, Gorai.010G168300, Gorai.004G117400, Gorai.003G149400, Gorai.006G258200, Gorai.011G190700, Gorai.007G043100, Gorai.005G044800, Gorai.010G099300, Gorai.009G372100, Gorai.011G015900, Gorai.006G181800,
Gorai.010G058500, Gorai.008G283500, Gorai.007G294000, Gorai.003G075800, Gorai.001G272000, Gorai.007G337300, Gorai.009G293800, Gorai.010G092900, Gorai.010G214000, Gorai.004G007900, Gorai.011G110300, Gorai.013G165800, Gorai.004G286800, Gorai.011G190400, Gorai.009G272900, Gorai.003G047800, Gorai.010G044800, Gorai.005G033500, Gorai.008G003900, Gorai.011G193800, Gorai.001G009800, Gorai.007G336600, Gorai.010G084900, Gorai.001G126700, Gorai.013G071300,
Gorai.009G032900, Gorai.002G114300, Gorai.006G160300, Gorai.008G003200, Gorai.009G230700, Gorai.007G103700, Gorai.007G322900, Gorai.013G038500, Gorai.006G047900, Gorai.004G164600, Gorai.006G167500, Gorai.005G042900, Gorai.008G050700, Gorai.013G142500, Gorai.007G100500, Gorai.003G047600, Gorai.013G199200, Gorai.004G109400, Gorai.008G136400, Gorai.007G261400, Gorai.001G092000, Gorai.003G112300, Gorai.010G087900, Gorai.011G186600, Gorai.001G034500,
Gorai.011G126900, Gorai.006G048400, Gorai.013G125800, Gorai.003G086000, Gorai.009G455700, Gorai.001G274600, Gorai.007G009800, Gorai.004G107900, Gorai.006G106000, Gorai.009G054500, Gorai.010G202400, Gorai.002G143900, Gorai.003G178900, Gorai.006G154400, Gorai.001G133600, Gorai.008G271500, Gorai.001G053000, Gorai.007G010200, Gorai.010G219000, Gorai.008G167100, Gorai.013G258300, Gorai.008G061800, Gorai.006G175400, Gorai.013G019600, Gorai.007G065000,
Gorai.012G154800, Gorai.009G190800, Gorai.008G286800, Gorai.008G278400, Gorai.009G366800, Gorai.001G232500, Gorai.004G020500, Gorai.007G021600, Gorai.001G229800, Gorai.013G242300, Gorai.011G112400, Gorai.001G240000, Gorai.010G183400, Gorai.012G133100, Gorai.010G159800, Gorai.008G095100, Gorai.013G248300, Gorai.005G059600, Gorai.002G026700, Gorai.013G164700, Gorai.004G165600, Gorai.011G059700, Gorai.011G268700, Gorai.004G285200, Gorai.007G078500,
Gorai.013G260300, Gorai.001G221100, Gorai.005G196900, Gorai.001G108700, Gorai.004G058100, Gorai.003G163900, Gorai.004G278200, Gorai.005G087000, Gorai.005G093100, Gorai.004G250100, Gorai.010G244300, Gorai.007G076700, Gorai.007G138000, Gorai.010G178200, Gorai.010G195300, Gorai.001G009900, Gorai.009G142500, Gorai.002G076600, Gorai.001G201800, Gorai.010G076700, Gorai.010G182800, Gorai.002G226700, Gorai.011G194100, Gorai.009G141500, Gorai.005G151200,
Gorai.001G170700, Gorai.008G085500, Gorai.008G250200, Gorai.012G149100, Gorai.009G100900, Gorai.009G286200, Gorai.004G139400, Gorai.009G211100, Gorai.009G332200, Gorai.008G176300, Gorai.003G098300, Gorai.012G039000, Gorai.013G150000, Gorai.003G082600, Gorai.001G139200, Gorai.003G056500, Gorai.009G152800, Gorai.001G045800, Gorai.013G261000, Gorai.004G253200, Gorai.013G238900, Gorai.004G030300, Gorai.010G167000, Gorai.001G034200, Gorai.003G186900,
Gorai.009G262200, Gorai.009G030200, Gorai.001G016000, Gorai.013G083500, Gorai.009G351300, Gorai.006G008800, Gorai.004G197800, Gorai.004G022300, Gorai.010G060100, Gorai.009G100800, Gorai.006G201200, Gorai.008G099400, Gorai.004G015300, Gorai.010G162400, Gorai.002G223900, Gorai.007G077200, Gorai.005G246500, Gorai.005G183300, Gorai.001G020000, Gorai.012G096600, Gorai.002G254800, Gorai.008G042200, Gorai.002G202100, Gorai.010G062600, Gorai.012G099800,
Gorai.006G029500, Gorai.008G162100, Gorai.012G097500, Gorai.002G137000, Gorai.007G082800, Gorai.003G044700, Gorai.011G100200, Gorai.001G106800, Gorai.008G131800, Gorai.013G265900, Gorai.007G151700, Gorai.012G135600, Gorai.009G140900, Gorai.003G170600, Gorai.004G110800, Gorai.011G182100, Gorai.009G105000, Gorai.002G254700, Gorai.006G260000, Gorai.009G217100, Gorai.002G057500, Gorai.013G258800, Gorai.002G092300, Gorai.006G088000, Gorai.011G003800,
Gorai.003G085200, Gorai.003G058100, Gorai.007G173700, Gorai.002G142200, Gorai.002G174600, Gorai.002G074200, Gorai.010G200600, Gorai.011G269200, Gorai.004G271600, Gorai.006G189800, Gorai.013G206400, Gorai.009G216000, Gorai.007G233500, Gorai.004G255100, Gorai.009G063000, Gorai.013G159000, Gorai.012G142300, Gorai.005G231600, Gorai.006G170200, Gorai.002G103100, Gorai.010G093700, Gorai.013G238100, Gorai.009G036600, Gorai.001G248900, Gorai.007G322500,
Gorai.012G066100, Gorai.002G124400, Gorai.003G086300, Gorai.009G212200, Gorai.003G074600, Gorai.004G126200, Gorai.008G260200, Gorai.006G194500, Gorai.009G198300, Gorai.002G248800, Gorai.011G209800, Gorai.006G008100, Gorai.013G167500, Gorai.007G046900, Gorai.009G136000, Gorai.003G130900, Gorai.007G244500, Gorai.011G188100, Gorai.009G200100, Gorai.011G057500, Gorai.003G155600, Gorai.004G263800, Gorai.007G017600, Gorai.010G076600, Gorai.010G018200,
Gorai.010G118900, Gorai.002G187200, Gorai.007G033000, Gorai.002G134900, Gorai.002G081300, Gorai.009G392700, Gorai.008G129000, Gorai.004G133400, Gorai.008G284000, Gorai.002G166700, Gorai.004G115200, Gorai.007G105100, Gorai.007G131000, Gorai.001G108300, Gorai.008G114900, Gorai.004G083800, Gorai.005G175900, Gorai.013G099500, Gorai.006G080700, Gorai.013G121100, Gorai.004G010100, Gorai.002G168700, Gorai.005G198400, Gorai.009G116600, Gorai.004G018100,
Gorai.009G220300, Gorai.008G215000, Gorai.010G052100, Gorai.005G127300, Gorai.009G335800, Gorai.012G161300

Regulon: Gorai.009G212600 targets
